EMBL GEMs Filimonas lacunae DSM 21054: Cofactor and Prosthetic Group Biosynthesis
Organism: Filimonas lacunae DSM 21054
125 reactions and 111 genes.
The model file names no subsystems; reactions are grouped by the subsystem or pathway that their identifiers have in BiGG, VMH, KEGG or MetaCyc, so a group may be only a fragment of its pathway.

- Chorismate + L-Glutamine → 4-amino-4-deoxychorismate + L-Glutamate in the cytosol. 4-amino-4-deoxychorismate synthase (EC 2.6.1.85), encoded by WP_076379300.1 and WP_084206009.1.
- 4-amino-4-deoxychorismate → 4-Aminobenzoate + H+ + Pyruvate in the cytosol. 4-aminobenzoate synthase (EC 4.1.3.38), encoded by WP_076379488.1 or WP_076381385.1.
- 4-Aminobenzoate + 6-hydroxymethyl-dihydropterin pyrophosphate → Dihydropteroate + Diphosphate in the cytosol. Dihydropteroate synthase (EC 2.5.1.15), encoded by WP_076379245.1.
- ATP + Dihydropteroate + L-Glutamate → ADP + 7,8-Dihydrofolate + H+ + Phosphate in the cytosol. Dihydrofolate synthase (EC 6.3.2.17), encoded by WP_076378957.1.
- 7,8-Dihydrofolate + H+ + NADPH ⇌ NADP+ + 5,6,7,8-Tetrahydrofolate in the cytosol. Dihydrofolate reductase (EC 1.5.1.3), encoded by WP_076382464.1.
- Glyceraldehyde 3-phosphate + H+ + Pyruvate → CO2 + 1-deoxy-D-xylulose 5-phosphate in the cytosol. 1-deoxy-D-xylulose 5-phosphate synthase (EC 2.2.1.7), encoded by WP_076375265.1.
- 1-deoxy-D-xylulose 5-phosphate + H+ + NADPH → 2-C-methyl-D-erythritol 4-phosphate + NADP+ in the cytosol. 1-deoxy-D-xylulose reductoisomerase (EC 1.1.1.267), encoded by WP_076381944.1.
- 2-C-methyl-D-erythritol 4-phosphate + CTP + H+ → 4-(cytidine 5'-diphospho)-2-C-methyl-D-erythritol + Diphosphate in the cytosol. 2-C-methyl-D-erythritol 4-phosphate cytidylyltransferase (EC 2.7.7.60), encoded by WP_076381102.1.
- 4-(cytidine 5'-diphospho)-2-C-methyl-D-erythritol + ATP → 2-phospho-4-(cytidine 5'-diphospho)-2-C-methyl-D-erythritol + ADP + H+ in the cytosol. 4-(cytidine 5'-diphospho)-2-C-methyl-D-erythritol kinase (EC 2.7.1.148), encoded by WP_076382021.1.
- 2-phospho-4-(cytidine 5'-diphospho)-2-C-methyl-D-erythritol → 2-C-methyl-D-erythritol 2,4-cyclodiphosphate + CMP in the cytosol. 2-C-methyl-D-erythritol 2,4-cyclodiphosphate synthase (EC 4.6.1.12), encoded by WP_076379839.1.
- 2-C-methyl-D-erythritol 2,4-cyclodiphosphate + NADH → 1-hydroxy-2-methyl-2-(E)-butenyl 4-diphosphate + H2O + NAD+ in the cytosol. 2C-methyl-D-erythritol 2,4 cyclodiphosphate dehydratase, encoded by WP_076380634.1.
- H+ + 1-hydroxy-2-methyl-2-(E)-butenyl 4-diphosphate + NADH → Dimethylallyl diphosphate + H2O + NAD+ in the cytosol. 1-hydroxy-2-methyl-2-(E)-butenyl 4-diphosphate reductase (dmpp) (EC 1.17.1.2), encoded by WP_076379446.1.
- Dimethylallyl diphosphate + Isopentenyl diphosphate → Geranyl diphosphate + Diphosphate in the cytosol. Dimethylallyltranstransferase (EC 2.5.1.1), encoded by WP_076374550.1 or WP_076380786.1.
- Geranyl diphosphate + Isopentenyl diphosphate → Farnesyl diphosphate + Diphosphate in the cytosol. Geranyltranstransferase (EC 2.5.1.10), encoded by WP_076374550.1 or WP_076380786.1.
- Farnesyl diphosphate + 5 Isopentenyl diphosphate → All-trans-Octaprenyl diphosphate + 5 Diphosphate in the cytosol. Octaprenyl pyrophosphate synthase (EC 2.5.1.90), encoded by WP_076374550.1.
- 1,4-Dihydroxy-2-naphthoate + H+ + All-trans-Octaprenyl diphosphate → 2-Demethylmenaquinol 8 + CO2 + Diphosphate in the cytosol. 1,4-dihydroxy-2-naphthoate octaprenyltransferase (EC 2.5.1.74), encoded by WP_076382171.1 and WP_076382520.1.
- 2-Demethylmenaquinol 8 + S-Adenosyl-L-methionine → S-Adenosyl-L-homocysteine + H+ + Menaquinol 8 in the cytosol. S-adenosylmethione:2-demthylmenaquinole methyltransferase (menaquinone 8) (EC 2.1.1.163), encoded by WP_076378503.1 or WP_076379834.1.
- Farnesyl diphosphate + 8 Isopentenyl diphosphate → 8 Diphosphate + Undecaprenyl diphosphate in the cytosol. Undecaprenyl diphosphate synthase (EC 2.5.1, 2.5.1.31, 2.5.1.), encoded by WP_076376802.1.
- Isopentenyl diphosphate ⇌ Dimethylallyl diphosphate in the cytosol. Isopentenyl-diphosphate D-isomerase (EC 5.3.3.2), encoded by WP_076379724.1.
- H+ + 1-hydroxy-2-methyl-2-(E)-butenyl 4-diphosphate + NADH → H2O + Isopentenyl diphosphate + NAD+ in the cytosol. 1-hydroxy-2-methyl-2-(E)-butenyl 4-diphosphate reductase (ipdp) (EC 1.17.1.2), encoded by WP_076379446.1.
- 1-deoxy-D-xylulose 5-phosphate + NAD+ + O-Phospho-4-hydroxy-L-threonine → CO2 + H+ + 2 H2O + NADH + Pyridoxine 5'-phosphate + Phosphate in the cytosol. Pyridoxine 5'-phosphate synthase, encoded by WP_076375489.1 or (WP_076375489.1 and WP_076379289.1).
- O2 + Pyridoxine 5'-phosphate → Hydrogen peroxide + Pyridoxal 5'-phosphate in the cytosol. Pyridoxine 5'-phosphate oxidase (EC 1.4.3.5), encoded by WP_076377414.1 or WP_076380500.1.
- D-Alanine + Pyridoxal 5'-phosphate → Pyridoxamine 5'-phosphate + Pyruvate in the cytosol. D-alanine transaminase, encoded by WP_076379599.1.
- H2O + Pyridoxamine 5'-phosphate → Phosphate + Pyridoxamine in the cytosol. Hypothetical enyme (EC 3.1.3.74), no gene assigned.
- H2O + O2 + Pyridoxamine 5'-phosphate → Hydrogen peroxide + Ammonium + Pyridoxal 5'-phosphate in the cytosol. Pyridoxamine 5'-phosphate oxidase (EC 1.4.3.5), encoded by WP_076377414.1 or WP_076380500.1.
- L-Alanine + Pyridoxal 5'-phosphate → Pyridoxamine 5'-phosphate + Pyruvate in the cytosol. Alanine transaminase, encoded by WP_076379599.1.
- ATP + Dehydroglycine + 1-deoxy-D-xylulose 5-phosphate + H+ + IscS with bound sulfur + NADPH → 4-Methyl-5-(2-phosphoethyl)-thiazole + AMP + CO2 + 2 H2O + IscS sulfur acceptor protein + NADP+ + Diphosphate in the cytosol. Thiazole phosphate synthesis, no gene assigned.
- 2-Methyl-4-amino-5-hydroxymethylpyrimidine diphosphate + 4-Methyl-5-(2-phosphoethyl)-thiazole + H+ → Diphosphate + Thiamin monophosphate in the cytosol. Thiamine-phosphate diphosphorylase (EC 2.5.1.3), encoded by WP_076375547.1 or WP_076382593.1 or WP_076382668.1.
- ATP + Thiamin monophosphate → ADP + Thiamine diphosphate in the cytosol. Thiamine-phosphate kinase (EC 2.7.4.16), encoded by WP_076376389.1.
- 2 H2O + Thiamine diphosphate → H+ + 2 Phosphate + Thiamin in the cytosol. Acidphosphatase (EC 3.1.3.2), no gene assigned.
- L-Cysteine + IscS sulfur acceptor protein → L-Alanine + IscS with bound sulfur in the cytosol. ISC Cysteine desulfuration, encoded by WP_076375241.1 or WP_076381103.1.
- [2Fe-1S] desulfurated iron-sulfur cluster + IscS with bound sulfur + IscU scaffold protein → 4 H+ + IscS sulfur acceptor protein + IscU with bound [2Fe-2S] cluster in the cytosol. ISC [2Fe-2S] regeneration, encoded by WP_076375239.1 and WP_076375241.1.
- FADH2 + 2 Fe2+ + 2 IscS with bound sulfur + IscU with bound [2Fe-2S] cluster → FAD + 6 H+ + 2 IscS sulfur acceptor protein + IscU with two bound [2Fe-2S] clusters in the cytosol. ISC [2Fe-2S] Synthesis II, no gene assigned.
- FADH2 + 2 H+ + IscU with two bound [2Fe-2S] clusters → FAD + IscU with bound [4Fe-4S] cluster in the cytosol. ISC [4Fe-4S] Reduction, encoded by WP_076375239.1.
- 4 H+ + IscU with bound [4Fe-4S] cluster → [4Fe-4S] iron-sulfur cluster + IscU scaffold protein in the cytosol. ISC [4Fe-4S] Transfer, encoded by WP_076375237.1 and WP_076375239.1.
- [4Fe-4S] iron-sulfur cluster + 2 S-Adenosyl-L-methionine + H+ + NAD+ + Octanoate (protein bound) → [2Fe-2S] iron-sulfur cluster + 2 5'-Deoxyadenosine + 2 Fe2+ + Lipoate (protein bound) + 2 L-Methionine + NADH in the cytosol. Lipoate synthase, encoded by WP_076381323.1.
- [2Fe-2S] iron-sulfur cluster + S-Adenosyl-L-methionine + Dethiobiotin → [2Fe-1S] desulfurated iron-sulfur cluster + Biotin + 5'-Deoxyadenosine + H+ + L-Methionine in the cytosol. Biotin synthase, encoded by WP_076379985.1.
- [2Fe-1S] desulfurated iron-sulfur cluster + ATP + H2O + SufBCD scaffold complex + SufSE with bound sulfur → ADP + 5 H+ + Phosphate + SufBCD with bound [2Fe-2S] cluster + SufSE sulfur acceptor complex in the cytosol. SUF [2Fe-2S] regeneration, encoded by WP_076381450.1 and WP_076381451.1 and WP_076381452.1 and WP_076381453.1 and WP_076381589.1.
- 4 H+ + SufBCD with bound [2Fe-2S] cluster → [2Fe-2S] iron-sulfur cluster + SufBCD scaffold complex in the cytosol. SUF [2Fe-2S] Transfer, no gene assigned.
- L-Cysteine + SufSE sulfur acceptor complex → L-Alanine + SufSE with bound sulfur in the cytosol. SUF Cysteine desulfuration, encoded by WP_076381452.1 and WP_076381453.1.
- Dethiobiotin + 2 Sulfur ⇌ Biotin + Hydrogen sulfide in the cytosol. Biotin synthase (EC 2.8.1.6), no gene assigned.
- 5'-Deoxyadenosine + H2O → 5'-deoxyribose + Adenine in the cytosol. 5'-deoxyadenosine nuclosidase, encoded by WP_076379443.1.
- Fe2+ + Protoporphyrin → 2 H+ + Protoheme in the cytosol. Ferrochelatase (EC 4.99.1.1), encoded by WP_076375308.1.
- Fe2+ + Sirohydrochlorin → 3 H+ + Siroheme in the cytosol. Sirohydrochlorin ferrochelatase (EC 4.99.1.4), encoded by WP_076374907.1 or WP_076381373.1.
- 4 H+ + IscU with bound [2Fe-2S] cluster → [2Fe-2S] iron-sulfur cluster + IscU scaffold protein in the cytosol. ISC [2Fe-2S] Transfer, encoded by WP_076375237.1 and WP_076375239.1.
- ATP + L-Glutamate + TRNA (Glu) → AMP + L-Glutamyl-tRNA(Glu) + Diphosphate in the cytosol. Glutamyl-tRNA synthetase (EC 6.1.1.24), encoded by WP_076375219.1 or WP_076379031.1.
- L-Glutamyl-tRNA(Glu) + H+ + NADPH → L-Glutamate 1-semialdehyde + NADP+ + TRNA (Glu) in the cytosol. Glutamyl-tRNA reductase (EC 1.2.1.70), encoded by WP_076375310.1 or WP_076380987.1.
- L-Glutamate 1-semialdehyde ⇌ 5-Amino-4-oxopentanoate in the cytosol. Glutamate-1-semialdehyde aminotransferase (EC 5.4.3.8), encoded by WP_076375324.1.
- 2 5-Amino-4-oxopentanoate → H+ + 2 H2O + Porphobilinogen in the cytosol. Porphobilinogen synthase (EC 4.2.1.24), encoded by WP_076375322.1.
- H2O + 4 Porphobilinogen → Hydroxymethylbilane + 4 Ammonium in the cytosol. Hydroxymethylbilane synthase (EC 4.3.1.8), encoded by WP_076375312.1.
- Hydroxymethylbilane → H2O + Uroporphyrinogen III in the cytosol. Uroporphyrinogen-III synthase (EC 4.2.1.75), encoded by WP_076381373.1.
- 2 S-Adenosyl-L-methionine + Uroporphyrinogen III → 2 S-Adenosyl-L-homocysteine + Dihydrosirohydrochlorin + H+ in the cytosol. Uroporphyrinogen methyltransferase (EC 2.1.1.107), encoded by WP_076374907.1 or WP_076381373.1.
- Dihydrosirohydrochlorin + NAD+ → H+ + NADH + Sirohydrochlorin in the cytosol. Sirohydrochlorin dehydrogenase (NAD) (EC 1.3.1.76), encoded by WP_076374907.1 or WP_076381373.1.
- Dihydrosirohydrochlorin + NAD+ → H+ + NADH + Sirohydrochlorin 2 in the cytosol. SHCHD3, encoded by WP_076381373.1.
- 4 H+ + Uroporphyrinogen III → 4 CO2 + Coproporphyrinogen III in the cytosol. Uroporphyrinogen decarboxylase (uroporphyrinogen III) (EC 4.1.1.37), encoded by WP_076375316.1.
- Coproporphyrinogen III + 2 H+ + O2 → 2 CO2 + 2 H2O + Protoporphyrinogen IX in the cytosol. Coproporphyrinogen oxidase (O2 required) (EC 1.3.3.3), encoded by WP_076375320.1 or WP_076379693.1.
- 1.5 O2 + Protoporphyrinogen IX → 3 H2O + Protoporphyrin in the cytosol. Protoporphyrinogen oxidase (aerobic) (EC 1.3.3.4), encoded by WP_076375306.1 or WP_076379721.1 or WP_076382269.1.
- 2 S-Adenosyl-L-methionine + Coproporphyrinogen III → 2 CO2 + 2 5'-Deoxyadenosine + 2 L-Methionine + Protoporphyrinogen IX in the cytosol. Oxygen Independent coproporphyrinogen-III oxidase (EC 1.3.99.22), encoded by WP_076375304.1.
- L-Glutamate + 2-Oxo-3-hydroxy-4-phosphobutanoate ⇌ 2-Oxoglutarate + O-Phospho-4-hydroxy-L-threonine in the cytosol. O-Phospho-4-hydroxy-L-threonine:2-oxoglutarate aminotransferase (EC 2.6.1.52), encoded by WP_076377023.1.
- H2O + O-Phospho-4-hydroxy-L-threonine → 4-Hydroxy-L-threonine + Phosphate in the cytosol. 4-Hydroxy-L-threonine synthase (EC 4.2.3.1), encoded by WP_076382559.1.
- 4-Hydroxy-L-threonine + ATP → ADP + H+ + O-Phospho-4-hydroxy-L-threonine in the cytosol. 4-Hydroxy-L-threonine kinase (EC 2.7.1), no gene assigned.
- 2-Demethylmenaquinone 8 + S-Adenosyl-L-methionine → S-Adenosyl-L-homocysteine + H+ + Menaquinone 8 in the cytosol. S-adenosylmethione:2-demethylmenaquinone methyltransferase, encoded by WP_076378503.1.
- L-Aspartate + Menaquinone 8 → H+ + Iminoaspartate + Menaquinol 8 in the cytosol. L-aspartate oxidase, encoded by WP_076375597.1.
- Dihydroxyacetone phosphate + Iminoaspartate → 2 H2O + Phosphate + Quinolinate in the cytosol. Quinolinate synthase (EC 2.5.1.72), encoded by WP_076376551.1.
- 2 H+ + 5-Phospho-alpha-D-ribose 1-diphosphate + Quinolinate → CO2 + Nicotinate D-ribonucleotide + Diphosphate in the cytosol. Nicotinate-nucleotide diphosphorylase (carboxylating) (EC 2.4.2.19), encoded by WP_076379795.1.
- 5-amino-1-(5-phospho-D-ribosyl)imidazole + H2O → 4-Amino-2-methyl-5-phosphomethylpyrimidine + 2 Formate + 4 H+ in the cytosol. 4-amino-2-methyl-5-phosphomethylpyrimidine synthetase, encoded by WP_076375543.1.
- 4-Amino-2-methyl-5-phosphomethylpyrimidine + ATP → 2-Methyl-4-amino-5-hydroxymethylpyrimidine diphosphate + ADP in the cytosol. Phosphomethylpyrimidine kinase (EC 2.7.4.7), encoded by WP_076382668.1.
- 5-amino-1-(5-phospho-D-ribosyl)imidazole + H2O + NAD+ → 4-Amino-2-methyl-5-phosphomethylpyrimidine + 2 Formate + 3 H+ + NADH in the cytosol. 4-amino-2-methyl-5-phosphomethylpyrimidine synthetase, encoded by WP_076375543.1.
- L-Aspartate + H+ → Beta-Alanine + CO2 in the cytosol. Aspartate 1-decarboxylase (EC 4.1.1.15), encoded by WP_076380056.1 or WP_076380151.1.
- Beta-Alanine + ATP + (R)-Pantoate → AMP + H+ + (R)-Pantothenate + Diphosphate in the cytosol. Pantothenate synthase (EC 6.3.2.1), encoded by WP_076380150.1.
- ATP + (R)-Pantothenate → D-4'-Phosphopantothenate + ADP + H+ in the cytosol. Pantothenate kinase (EC 2.7.1.33), encoded by WP_076376693.1.
- D-4'-Phosphopantothenate + CTP + L-Cysteine → N-((R)-4-Phosphopantothenoyl)-L-cysteine + CMP + H+ + Diphosphate in the cytosol. Phosphopantothenate-cysteine ligase (EC 6.3.2.5), encoded by WP_076374534.1.
- N-((R)-4-Phosphopantothenoyl)-L-cysteine + H+ → CO2 + Pantetheine 4'-phosphate in the cytosol. Phosphopantothenoylcysteine decarboxylase (EC 4.1.1.36), encoded by WP_076374534.1.
- ATP + H+ + Pantetheine 4'-phosphate → Dephospho-CoA + Diphosphate in the cytosol. Pantetheine-phosphate adenylyltransferase (EC 2.7.7.3), encoded by WP_076379252.1.
- ATP + Dephospho-CoA → ADP + CoA + H+ in the cytosol. Dephospho-CoA kinase (EC 2.7.1.24), encoded by WP_076379331.1.
- L-Aspartate + Ubiquinone-8 → H+ + Iminoaspartate + Ubiquinol-8 in the cytosol. L-aspartate oxidase, encoded by WP_076375597.1.
- L-Aspartate + Fumarate → H+ + Iminoaspartate + Succinate in the cytosol. L-aspartate oxidase (EC 1.5.99), encoded by WP_076375597.1.
- L-Aspartate + O2 → H+ + Hydrogen peroxide + Iminoaspartate in the cytosol. L-aspartate oxidase (EC 1.4.3.16), encoded by WP_076375597.1.
- L-Cysteine + Dethiobiotin → L-Alanine + Biotin + 2 H+ in the cytosol. Biotin synthase (ala-L producing), encoded by WP_076379985.1.
- S-Adenosyl-L-methionine + Dethiobiotin + Sulfur → Biotin + 5'-Deoxyadenosine + H+ + L-Methionine in the cytosol. Biotin synthase (EC 2.8.1.6), encoded by WP_076379985.1.
- D-Ribulose 5-phosphate → 3,4-dihydroxy-2-butanone 4-phosphate + Formate + H+ in the cytosol. 3,4-Dihydroxy-2-butanone-4-phosphate synthase (EC 4.1.99.12), encoded by WP_076374456.1.
- 4-(1-D-Ribitylamino)-5-aminouracil + 3,4-dihydroxy-2-butanone 4-phosphate → 6,7-Dimethyl-8-(1-D-ribityl)lumazine + 2 H2O + Phosphate in the cytosol. Riboflavin synthase (EC 2.5.1.78), encoded by WP_076379237.1 or (WP_076379237.1 and WP_076381970.1).
- 2 6,7-Dimethyl-8-(1-D-ribityl)lumazine → 4-(1-D-Ribitylamino)-5-aminouracil + Riboflavin in the cytosol. Riboflavin synthase (EC 2.5.1.9), encoded by WP_076379237.1 or WP_076381970.1 or (WP_076379237.1 and WP_076381970.1).
- ATP + Riboflavin → ADP + FMN + H+ in the cytosol. Riboflavin kinase (EC 2.7.1.26), encoded by WP_076381199.1.
- ATP + FMN + H+ → FAD + Diphosphate in the cytosol. FMN adenylyltransferase (EC 2.7.7.2), encoded by WP_076381199.1.
- FMN + H+ + NADH → Reduced FMN + NAD+ in the cytosol. FMN reductase (EC 1.5.1.42), encoded by WP_076381691.1.
- D-Erythrose 4-phosphate + H2O + NAD+ ⇌ 4-Phospho-D-erythronate + 2 H+ + NADH in the cytosol. Erythrose 4-phosphate dehydrogenase (EC 1.2.1.72), encoded by WP_076381997.1.
- 4-Phospho-D-erythronate + NAD+ ⇌ H+ + NADH + 2-Oxo-3-hydroxy-4-phosphobutanoate in the cytosol. Erythronate 4-phosphate (4per) dehydrogenase (EC 1.1.1.290), encoded by WP_076375485.1.
- FAD + H+ + NADH → FADH2 + NAD+ in the cytosol. FAD reductase (EC 1.5.1.45), encoded by WP_076382594.1.
- ATP + GDP → AMP + H+ + Guanosine 3',5'-bis(diphosphate) in the cytosol. GDP diphosphokinase (EC 2.7.6.5), encoded by WP_076375513.1 or WP_076382398.1.
- H2O + Guanosine 3',5'-bis(diphosphate) → GDP + Diphosphate in the cytosol. Guanosine-3',5'-bis(diphosphate) 3'-diphosphatase (EC 3.1.7.2), encoded by WP_076381950.1 or WP_076382298.1 or WP_076382398.1.
- Oxidized glutathione + H+ + NADPH ⇌ 2 Reduced glutathione + NADP+ in the cytosol. Glutathione oxidoreductase (EC 1.8.1.7), no gene assigned.
- Reduced glutathione + H2O → Cys-Gly + L-Glutamate in the periplasm. Glutathione hydralase (periplasmic) (EC 3.4.19, 3.4.19.13), encoded by WP_076374474.1.
- GTP + H2O → 2-Amino-4-hydroxy-6-(erythro-1,2,3-trihydroxypropyl)dihydropteridine triphosphate + Formate + H+ in the cytosol. GTP cyclohydrolase I (EC 3.5.4.16), encoded by WP_076379440.1.
- 2-Amino-4-hydroxy-6-(erythro-1,2,3-trihydroxypropyl)dihydropteridine triphosphate + H2O → Dihydroneopterin monophosphate + H+ + Diphosphate in the cytosol. Dihydroneopterin triphosphate pyrophosphatase (EC 3.6.1.67), encoded by WP_076375646.1 or WP_076379778.1 or WP_076380782.1.
- Dihydroneopterin monophosphate + H2O → Dihydroneopterin + Phosphate in the cytosol. Dihydroneopterin monophosphate dephosphorylase (EC 3.6.1.-), encoded by WP_076375646.1 or WP_076379778.1.
- Dihydroneopterin ⇌ 6-hydroxymethyl dihydropterin + Glycolaldehyde in the cytosol. Dihydroneopterin aldolase reversible (EC 4.1.2.25), encoded by WP_076379316.1 or WP_084206369.1.
- 6-hydroxymethyl dihydropterin + ATP → 6-hydroxymethyl-dihydropterin pyrophosphate + AMP + H+ in the cytosol. 6-hydroxymethyl-dihydropterin pyrophosphokinase (EC 2.7.6.3), encoded by WP_076381089.1.
- GTP + 3 H2O → 2,5-Diamino-6-(ribosylamino)-4-(3H)-pyrimidinone 5'-phosphate + Formate + 2 H+ + Diphosphate in the cytosol. GTP cyclohydrolase II (25drapp) (EC 3.5.4.25), encoded by WP_076374456.1.
- 2,5-Diamino-6-(ribosylamino)-4-(3H)-pyrimidinone 5'-phosphate + H+ + H2O → 5-Amino-6-(5'-phosphoribosylamino)uracil + Ammonium in the cytosol. Diaminohydroxyphosphoribosylaminopryrimidine deaminase (25drapp) (EC 3.5.4.26), encoded by WP_076382300.1.
- 5-Amino-6-(5'-phosphoribosylamino)uracil + H+ + NADPH → 5-Amino-6-(5'-phosphoribitylamino)uracil + NADP+ in the cytosol. 5-amino-6-(5-phosphoribosylamino)uracil reductase (EC 1.1.1.193), encoded by WP_076382300.1.
- 5-Amino-6-(5'-phosphoribitylamino)uracil + H2O → 4-(1-D-Ribitylamino)-5-aminouracil + Phosphate in the cytosol. Pyrimidine phosphatase (EC 3.1.3.-), no gene assigned.
- ATP + GTP → AMP + Guanosine 3'-diphosphate 5'-triphosphate + H+ in the cytosol. GTP diphosphokinase (EC 2.7.6.5), encoded by WP_076375513.1 or WP_076382398.1.
- Guanosine 3'-diphosphate 5'-triphosphate + H2O → GTP + Diphosphate in the cytosol. Guanosine 3'-diphosphate 5'-triphosphate 3'-diphosphatase (EC 3.1.7.2), encoded by WP_076381950.1 or WP_076382398.1.
- 4-Methyl-5-(2-hydroxyethyl)-thiazole + ATP → 4-Methyl-5-(2-phosphoethyl)-thiazole + ADP + H+ in the cytosol. Hydroxyethylthiazole kinase (EC 2.7.1.50), encoded by WP_076382594.1.
- 4-Amino-5-hydroxymethyl-2-methylpyrimidine + ATP → 4-Amino-2-methyl-5-phosphomethylpyrimidine + ADP + H+ in the cytosol. Hydroxymethylpyrimidine kinase (ATP) (EC 2.7.1.49), encoded by WP_076382668.1.
- Chorismate ⇌ Isochorismate in the cytosol. Isochorismate synthase (EC 5.4.4.2), no gene assigned.
- H2O + Isochorismate → 2,3-Dihydro-2,3-dihydroxybenzoate + Pyruvate in the cytosol. Isochorismatase (EC 3.3.2.1), encoded by WP_076382342.1.
- 2,3-Dihydro-2,3-dihydroxybenzoate + NAD+ ⇌ 2,3-Dihydroxybenzoate + H+ + NADH in the cytosol. 2,3-dihydro-2,3-dihydroxybenzoate dehydrogenase (EC 1.3.1.28), encoded by WP_076377831.1.
- 2,3-Dihydroxybenzoate + ATP + H+ → (2,3-Dihydroxybenzoyl)adenylate + Diphosphate in the cytosol. 2,3-dihydroxybenzoate adenylate synthase (EC 2.7.7.58), encoded by WP_076381945.1.
- 3 (2,3-Dihydroxybenzoyl)adenylate + 3 L-seryl-AMP → 6 AMP + Enterochelin + 9 H+ in the cytosol. Enterochelin synthase, encoded by WP_076381264.1.
- 3 (2,3-Dihydroxybenzoyl)adenylate + 3 L-seryl-AMP → 6 AMP + Enterochelin + 6 H+ in the cytosol. Enterochelin synthase, encoded by WP_076381264.1.
- H+ + Octanoyl-ACP (n-C8:0ACP) → Acyl carrier protein + Octanoate (protein bound) in the cytosol. Lipoyl(octanoyl) transferase, encoded by WP_076382515.1.
- 3-Methyl-2-oxobutanoate + H2O + 5,10-Methylenetetrahydrofolate → 2-Dehydropantoate + 5,6,7,8-Tetrahydrofolate in the cytosol. 3-methyl-2-oxobutanoate hydroxymethyltransferase (EC 2.1.2.11), encoded by WP_076380156.1.
- 2-Dehydropantoate + H+ + NADPH → NADP+ + (R)-Pantoate in the cytosol. 2-dehydropantoate 2-reductase (EC 1.1.1.169), no gene assigned.
- H2O + NAD+ → AMP + 2 H+ + NMN in the cytosol. NAD diphosphatase (EC 3.6.1.9), encoded by WP_076377093.1.
- ATP + H+ + NMN → NAD+ + Diphosphate in the cytosol. Nicotinamide-nucleotide adenylyltransferase (EC 2.7.7.18), encoded by WP_076374678.1 or WP_076376533.1 or WP_076377382.1.
- ATP + NAD+ → ADP + H+ + NADP+ in the cytosol. NAD kinase (EC 2.7.1.23), encoded by WP_076376798.1.
- ATP + Deamino-NAD+ + Ammonium → AMP + H+ + NAD+ + Diphosphate in the cytosol. NAD synthase (nh3) (EC 6.3.1.5), encoded by WP_076377202.1.
- H2O + NMN → Phosphate + N Ribosylnicotinamide C11H15N2O5 in the extracellular space. Nmn hydrolysis (EC 3.1.3.5), encoded by WP_076374903.1.
- H2O + Nicotinamide → Nicotinate + Ammonium in the cytosol. Nicotinamidase (EC 3.5.1.19), encoded by WP_076382452.1.
- ATP + Pyridoxal → ADP + H+ + Pyridoxal 5'-phosphate in the cytosol. Pyridoxal kinase (EC 2.7.1.35), no gene assigned.
- ATP + N Ribosylnicotinamide C11H15N2O5 → ADP + H+ + NMN in the cytosol. Ribosylnicotinamide kinase (EC 2.7.1.22), encoded by WP_084205962.1.
- ATP + H+ + L-Serine ⇌ Diphosphate + L-seryl-AMP in the cytosol. (L-seryl)adenylate synthase, encoded by WP_076382761.1.
- S-Adenosyl-L-methionine + NADPH + L-Tyrosine → P-Cresol + 5'-Deoxyadenosine + Dehydroglycine + H+ + L-Methionine + NADP+ in the cytosol. Tyrosine lyase (EC 4.1.99.19), encoded by WP_076375549.1.

Genes: WP_076382559.1, WP_076379443.1, WP_076379488.1, WP_076381385.1, WP_076379300.1, WP_084206009.1, WP_076379599.1, WP_076378503.1, WP_076379834.1, WP_076375543.1, WP_076382300.1, WP_076380056.1, WP_076380151.1, WP_076375597.1, WP_076379985.1, WP_076382021.1, WP_076375320.1, WP_076379693.1, WP_076375304.1, WP_076374456.1, WP_076377831.1, WP_076381945.1, WP_076382464.1, WP_076378957.1, WP_076382171.1, WP_076382520.1, WP_076379316.1, WP_084206369.1, WP_076379245.1, WP_076374550.1, WP_076380786.1, WP_076379446.1, WP_076375646.1, WP_076379778.1, WP_076380782.1, WP_076379331.1, WP_076381944.1, WP_076375265.1, WP_076381997.1, WP_076381264.1, WP_076382594.1, WP_076375308.1, WP_076381199.1, WP_076381691.1, WP_076375324.1, WP_076375513.1, WP_076382398.1, WP_076381950.1, WP_076375310.1, WP_076380987.1, WP_076375219.1, WP_076379031.1, WP_076374474.1, WP_076379440.1, WP_076375312.1, WP_076382668.1, WP_076381089.1, WP_076375239.1, WP_076375241.1, WP_076375237.1, WP_076382342.1, WP_076381103.1, WP_076379724.1, WP_076382515.1, WP_076381323.1, WP_076380634.1, WP_076379839.1, WP_076381102.1, WP_076380156.1, WP_076377093.1, WP_076376798.1, WP_076377202.1, WP_076374678.1, WP_076376533.1, WP_076377382.1, WP_076374903.1, WP_076382452.1, WP_076379795.1, WP_076377023.1, WP_076380150.1, WP_076377414.1, WP_076380500.1, WP_076375489.1, WP_076379289.1, WP_076375485.1, WP_076376693.1, WP_076375322.1, WP_076374534.1, WP_076382298.1, WP_076375306.1, WP_076379721.1, WP_076382269.1, WP_076379252.1, WP_076376551.1, WP_076379237.1, WP_076381970.1, WP_084205962.1, WP_076381450.1, WP_076381451.1, WP_076381452.1, WP_076381453.1, WP_076381589.1, WP_076382761.1, WP_076374907.1, WP_076381373.1, WP_076376389.1, WP_076375547.1, WP_076382593.1, WP_076375549.1, WP_076376802.1, WP_076375316.1